Purine metabolism in unclassified Lachnoclostridium (metagenomic species pangenome msp_0049)
Subsystem of Gut microbiome atlas model msp_0049, a genome-scale metabolic model of unclassified Lachnoclostridium (metagenomic species pangenome msp_0049). It holds 79 reactions.
The model file names no subsystems; reactions are grouped by the subsystem or pathway that their identifiers have in BiGG, VMH, KEGG or MetaCyc, so a group may be only a fragment of its pathway.

1. ATP phosphohydrolase (protein-secreting), EC 3.6.1.3, 3.6.1.5, 3.6.1.8, 3.6.1.15, 3.6.3.1, 3.6.3.2, 3.6.3.3, 3.6.3.4, 3.6.3.5, 3.6.3.6, 3.6.3.7, 3.6.3.8, 3.6.3.9, 3.6.3.10, 3.6.3.11, 3.6.3.12, 3.6.3.14, 3.6.3.15, 3.6.3.16, 3.6.3.17, 3.6.3.18, 3.6.3.19, 3.6.3.20, 3.6.3.21, 3.6.3.22, 3.6.3.23, 3.6.3.24, 3.6.3.25, 3.6.3.26, 3.6.3.27, 3.6.3.28, 3.6.3.29, 3.6.3.30, 3.6.3.31, 3.6.3.32, 3.6.3.33, 3.6.3.34, 3.6.3.35, 3.6.3.36, 3.6.3.37, 3.6.3.38, 3.6.3.39, 3.6.3.40, 3.6.3.41, 3.6.3.42, 3.6.3.43, 3.6.3.44, 3.6.3.46, 3.6.3.47, 3.6.3.48, 3.6.3.49, 3.6.3.50, 3.6.3.51, 3.6.3.52, 3.6.3.53, 3.6.4.1, 3.6.4.2, 3.6.4.3, 3.6.4.4, 3.6.4.5, 3.6.4.6, 3.6.4.7, 3.6.4.8, 3.6.4.9, 3.6.4.10, 3.6.4.11, 3.6.1.-
   H2O + ATP -> ADP + Phosphate + H+  (cytosol)

2. ATP pyrophosphate-lyase (cyclizing), EC 4.6.1.1
   ATP -> PPi + cAMP  (cytosol)

3. Adenosine 3',5'-phosphate 5'-nucleotidohydrolase, EC 3.1.4.17
   H2O + cAMP -> AMP  (cytosol)

4. ATP:AMP phosphotransferase, EC 2.7.4.3
   ATP + AMP <-> 2 ADP  (cytosol)

5. ATP:carbamate phosphotransferase, EC 2.7.2.2
   ATP + CO2 + NH3 <-> ADP + H+ + Carbamoylphosphate  (cytosol)

6. AMP phosphoribohydrolase, EC 3.2.2.4
   H2O + AMP <-> ribose-5-phosphate + Adenine  (cytosol)

7. AMP:pyrophosphate phosphoribosyltransferase, EC 2.4.2.7, 2.4.2.8
   PRPP + Adenine -> PPi + AMP  (cytosol)

8. Adenine aminohydrolase, EC 3.5.4.2
   H2O + H+ + Adenine -> NH3 + HYXN  (cytosol)

9. IMP:pyrophosphate phosphoribosyltransferase, EC 2.4.2.8
   PRPP + HYXN -> PPi + IMP  (cytosol)

10. Inosine 5'-monophosphate phosphohydrolase, EC 3.1.3.5, 3.1.3.5
   H2O + IMP -> Phosphate + H+ + Inosine  (cytosol)

11. Inosine ribohydrolase, EC 3.2.2.1, 3.2.2.2, 3.2.2.8
   H2O + Inosine <-> D-Ribose + HYXN  (cytosol)

12. Adenosine ribohydrolase, EC 3.2.2.1, 3.2.2.7, 3.2.2.8
   H2O + Adenosine <-> D-Ribose + Adenine  (cytosol)

13. Guanosine ribohydrolase, EC 3.2.2.1, 3.2.2.8
   H2O + Guanosine <-> D-Ribose + Guanine  (cytosol)

14. Xanthosine ribohydrolase, EC 3.2.2.1, 3.2.2.8
   H2O + Xanthosine <-> D-Ribose + XAN  (cytosol)

15. Xanthine:NAD+ oxidoreductase, EC 1.17.1.4, 1.1.1.204
   H2O + NAD + HYXN <-> NADH + H+ + XAN  (cytosol)

16. xanthine:NAD+ oxidoreductase, EC 1.17.1.4, 1.1.1.204
   H2O + NAD + XAN -> NADH + H+ + Urate  (cytosol)

17. XMP:pyrophosphate phosphoribosyltransferase, EC 2.4.2.22, 2.4.2.8
   PRPP + XAN -> PPi + XMP  (cytosol)

18. IMP:NAD+ oxidoreductase, EC 1.1.1.205
   H2O + NAD + IMP <-> NADH + H+ + XMP  (cytosol)

19. Xanthosine-5'-phosphate:ammonia ligase (AMP-forming), EC 6.3.4.1, 6.3.5.2
   ATP + NH3 + XMP <-> PPi + AMP + H+ + GMP  (cytosol)

20. ATP:(d)GMP phosphotransferase, EC 2.7.4.8
   ATP + GMP <-> ADP + GDP  (cytosol)

21. Guanosine 5'-monophosphate phosphohydrolase, EC 3.1.3.5, 3.1.3.5
   H2O + GMP -> Phosphate + H+ + Guanosine  (cytosol)

22. guanosine:orthophosphate ribosyltransferase, EC 2.4.2.1, 2.4.2.15
   Phosphate + H+ + Guanosine <-> Guanine + Ribose 1-phosphate  (cytosol)

23. GMP:pyrophosphate phosphoribosyltransferase, EC 2.4.2.7, 2.4.2.8, 2.4.2.22
   PRPP + Guanine -> PPi + GMP  (cytosol)

24. Guanine aminohydrolase, EC 3.5.4.3
   H2O + H+ + Guanine -> NH3 + XAN  (cytosol)

25. Xanthosine:orthophosphate ribosyltransferase, EC 2.4.2.1
   Phosphate + H+ + Xanthosine <-> XAN + Ribose 1-phosphate  (cytosol)

26. Adenosine:orthophosphate ribosyltransferase, EC 2.4.2.1
   Phosphate + H+ + Adenosine <-> Adenine + Ribose 1-phosphate  (cytosol)

27. Deoxyadenosine:orthophosphate ribosyltransferase, EC 2.4.2.1, 2.4.2.4
   Phosphate + H+ + Deoxyadenosine <-> Adenine + deoxyribose-1-phosphate  (cytosol)

28. Deoxyguanosine:orthophosphate ribosyltransferase, EC 2.4.2.1, 2.4.2.4
   Phosphate + H+ + Deoxyguanosine <-> Guanine + deoxyribose-1-phosphate  (cytosol)

29. Deoxyinosine:orthophosphate ribosyltransferase, EC 2.4.2.1, 2.4.2.4
   Phosphate + H+ + Deoxyinosine <-> HYXN + deoxyribose-1-phosphate  (cytosol)

30. inosine:orthophosphate ribosyltransferase, EC 2.4.2.1, 2.4.2.15
   Phosphate + H+ + Inosine <-> HYXN + Ribose 1-phosphate  (cytosol)

31. Xanthosine-5'-phosphate:L-glutamine amido-ligase (AMP-forming), EC 6.3.5.2
   H2O + ATP + L-Glutamine + XMP -> PPi + AMP + L-Glutamate + H+ + GMP  (cytosol)

32. Xanthosine 5'-phosphate phosphohydrolase, EC 3.1.3.5, 3.1.3.5
   H2O + XMP -> Phosphate + H+ + Xanthosine  (cytosol)

33. IMP:L-aspartate ligase (GDP-forming), EC 6.3.4.4
   GTP + L-Aspartate + IMP <-> Phosphate + GDP + 2 H+ + Adenylosuccinate  (cytosol)

34. N6-(1,2-Dicarboxyethyl)AMP AMP-lyase, EC 4.3.2.2
   Adenylosuccinate <-> AMP + Fumarate  (cytosol)

35. 1-(5'-Phosphoribosyl)-5-amino-4-(N-succinocarboxamide)-imidazole, EC 4.3.2.2
   SAICAR <-> Fumarate + AICAR  (cytosol)

36. Adenosine 5'-monophosphate phosphohydrolase, EC 3.1.3.5, 3.1.3.5
   H2O + AMP -> Phosphate + H+ + Adenosine  (cytosol)

37. Adenosine aminohydrolase, EC 3.5.4.4
   H2O + H+ + Adenosine -> NH3 + Inosine  (cytosol)

38. ATP:nucleoside-diphosphate phosphatransferase, EC 2.7.4.6
   ATP + GDP <-> ADP + GTP  (cytosol)

39. ATP:nucleoside-diphosphate phosphatransferase, EC 2.7.4.6
   ATP + NDP <-> ADP + NTP  (cytosol)

40. Guanosine 5'-triphosphate pyrophosphohydrolase, EC 3.6.1.8, 3.6.1.19
   H2O + GTP -> PPi + GMP  (cytosol)

41. ATP:GTP 3'-pyrophosphotransferase, EC 2.7.6.5
   ATP + GTP -> AMP + Guanosine 5'-triphosphate,3'-diphosphate  (cytosol)

42. Guanosine 3'-diphosphate 5'-triphosphate 5'-phosphohydrolase, EC 3.6.1.11, 3.6.1.40
   H2O + Guanosine 5'-triphosphate,3'-diphosphate -> Phosphate + H+ + Guanosine 3',5'-bis(diphosphate)  (cytosol)

43. Guanosine-3',5'-bis(diphosphate) 3'-pyrophosphohydrolase, EC 3.1.7.2
   H2O + Guanosine 3',5'-bis(diphosphate) -> PPi + GDP  (cytosol)

44. GTP:pyruvate O2-phosphotransferase, EC 2.7.1.40
   GDP + Phosphoenolpyruvate -> Pyruvate + GTP  (cytosol)

45. GTP pyrophosphate-lyase (cyclizing), EC 4.6.1.1, 4.6.1.2
   GTP -> PPi + cGMP  (cytosol)

46. ATP:nucleoside-diphosphate phosphatransferase, EC 2.7.4.6
   ATP + IDP <-> ADP + ITP  (cytosol)

47. Inosine 5'-triphosphate pyrophosphohydrolase, EC 3.6.1.8, 3.6.1.19
   H2O + ITP -> PPi + IMP  (cytosol)

48. ADPribose ribophosphohydrolase, EC 3.6.1.13
   H2O + ADPribose -> AMP + ribose-5-phosphate  (cytosol)

49. 5-Phosphoribosylamine:pyrophosphate phosphoribosyltransferase, EC 2.4.2.14
   H2O + L-Glutamine + PRPP -> PPi + L-Glutamate + 5-Phosphoribosylamine  (cytosol)

50. 5-Phospho-D-ribosylamine:glycine ligase (ADP-forming), EC 6.3.4.13
   ATP + Glycine + 5-Phosphoribosylamine -> ADP + Phosphate + H+ + GAR  (cytosol)

51. 10-Formyltetrahydrofolate:5'-phosphoribosylglycinamide, EC 2.1.2.2
   10-Formyltetrahydrofolate + GAR -> H+ + Tetrahydrofolate + N-Formyl-GAR  (cytosol)

52. 5'-Phosphoribosylformylglycinamide:L-glutamine amido-ligase, EC 6.3.5.3
   H2O + ATP + L-Glutamine + N-Formyl-GAR -> ADP + Phosphate + L-Glutamate + H+ + 5'-Phosphoribosylformylglycinamidine  (cytosol)

53. 2-(Formamido)-N1-(5-phosphoribosyl)acetamidine cyclo-ligase, EC 6.3.3.1
   ATP + 5'-Phosphoribosylformylglycinamidine <-> ADP + Phosphate + H+ + AIR  (cytosol)

54. allantoate amidinohydrolase (decarboxylating), EC 3.5.3.9
   H2O + 2 H+ + Allantoate -> CO2 + NH3 + Ureidoglycine  (cytosol)

55. Ureidoglycine aminohydrolase, EC 3.5.3.9
   H2O + Ureidoglycine <-> NH3 + Ureidoglycolate  (cytosol)

56. Ureidoglycolate amidohydrolase (decarboxylating), EC 3.5.3.19
   H2O + 2 H+ + Ureidoglycolate <-> CO2 + 2 NH3 + Glyoxalate  (cytosol)

57. (-)-Ureidoglycolate urea-lyase, EC 4.3.2.3
   Ureidoglycolate -> Glyoxalate + Urea  (cytosol)

58. (S)-Ureidoglycolate:NADP+ oxidoreductase, EC 1.1.1.154
   NADP + Ureidoglycolate <-> NADPH + H+ + Oxalurate  (cytosol)

59. (S)-Ureidoglycolate:NAD+ oxidoreductase, EC 1.1.1.154
   NADH + H+ + Oxalurate -> NAD + Ureidoglycolate  (cytosol)

60. Deoxyadenosine aminohydrolase, EC 3.5.4.4
   H2O + H+ + Deoxyadenosine -> NH3 + Deoxyinosine  (cytosol)

61. XTP pyrophosphohydrolase, EC 3.6.1.19
   H2O + XTP -> PPi + XMP  (cytosol)

62. ATP:nucleoside-diphosphate phosphatransferase, EC 2.7.4.6
   ATP + dIDP <-> ADP + dITP  (cytosol)

63. 2'-Deoxyinosine-5'-triphosphate pyrophosphohydrolase, EC 3.6.1.19
   H2O + dITP -> PPi + dIMP  (cytosol)

64. 2',3'-Cyclic AMP 3'-nucleotidohydrolase, EC 3.1.4.16
   H2O + 2',3'-Cyclic AMP -> 3'-AMP  (cytosol)

65. 3'-Adenosine monophosphate phosphohydrolase, EC 3.1.3.6
   H2O + 3'-AMP -> Phosphate + H+ + Adenosine  (cytosol)

66. (S)(+)-Allantoin racemase, EC 5.1.99.3
   Allantoin <-> (R)-Allantoin  (cytosol)

67. 1-(5'-Phosphoribosyl)-5-amino-4-imidazolecarboxamide:pyrophosphate, EC 2.4.2.7
   PRPP + 5-Amino-4-imidazolecarboxyamide -> PPi + AICAR  (cytosol)

68. 1-(5-Phosphoribosyl)-5-amino-4-carboxyimidazole:L-aspartate ligase, EC 6.3.2.6
   ATP + L-Aspartate + 5'-Phosphoribosyl-4-carboxy-5-aminoimidazole -> ADP + Phosphate + 2 H+ + SAICAR  (cytosol)

69. 2',3'-Cyclic GMP 3'-nucleotidohydrolase, EC 3.1.4.16
   H2O + 2',3'-Cyclic GMP -> Gp  (cytosol)

70. Guanosine 3'-phosphate phosphohydrolase, EC 3.1.3.6
   H2O + Gp -> Phosphate + H+ + Guanosine  (cytosol)

71. 5-carboxyamino-1-(5-phospho-D-ribosyl)imidazole carboxymutase, EC 5.4.99.18
   5'-Phosphoribosyl-4-carboxy-5-aminoimidazole -> H+ + 5-phosphoribosyl-5-carboxyaminoimidazole  (cytosol)

72. Ribonucleotide reductase: GDP, EC 1.17.4.1
   GDP + trdrd -> H2O + dGDP + trdox  (cytosol)

73. ATP:nucleoside-diphosphate phosphatransferase, EC 2.7.4.6
   ATP + dGDP <-> ADP + dGTP  (cytosol)

74. 2'-Deoxyguanosine 5'-triphosphate pyrophosphohydrolase, EC 3.6.1.19
   H2O + dGTP -> PPi + dGMP  (cytosol)

75. 2'-Deoxyguanosine 5'-monophosphate phosphohydrolase, EC 3.1.3.5, 3.1.3.5
   H2O + dGMP -> Phosphate + H+ + Deoxyguanosine  (cytosol)

76. dGTP triphosphohydrolase, EC 3.1.5.1
   H+ + Deoxyguanosine + Triphosphate -> H2O + dGTP  (cytosol)

77. ATP:(d)GMP phosphotransferase, EC 2.7.4.12, 2.7.4.8
   ATP + dGMP <-> ADP + dGDP  (cytosol)

78. dATP:pyruvate O2-phosphotransferase, EC 2.7.1.40
   Phosphoenolpyruvate + dGDP -> Pyruvate + dGTP  (cytosol)

79. Ribonucleotide reductase: GTP, EC 1.17.4.2
   GTP + trdrd -> H2O + dGTP + trdox  (cytosol)